MapMan bin: RNA biosynthesis > RNA polymerase II-dependent transcription > transcription initiation > SNAP snRNA transcription factor complex > component SNAPC3/SRD2
Species: Petunia axillaris
Database: MapMan bin assignment (PLAZA 5.0)
Identifier: 15.3.3.7.2
Parent bin: RNA biosynthesis > RNA polymerase II-dependent transcription > transcription initiation > SNAP snRNA transcription factor complex

Genes assigned to this bin (1):
- Peaxi162Scf00530g00824
